Non-phosphorylated Entner-Doudoroff pathway in Alicyclobacillus acidocaldarius sub acidocaldarius Tc-4-1

Genome GCF_000219875.1 (Bacilli); 4 of 11 orthologous groups present.

- Gdh, Glucose 1-dehydrogenase (COG1063; EC 1.1.1.47): TC41_RS03820 (WP_041694998.1, 340 aa), TC41_RS12020 (WP_308727029.1, 352 aa), TC41_RS12985 (WP_014465533.1, 335 aa), TC41_RS15620 (WP_041695669.1, 338 aa)
- GntF, Gluconate kinase (COG1070; EC 2.7.1.12): TC41_RS03115 (WP_237700016.1, 493 aa), TC41_RS03155 (WP_014463543.1, 488 aa), TC41_RS03530 (WP_014463627.1, 440 aa), TC41_RS10580 (WP_237699912.1, 509 aa), TC41_RS14600 (WP_014465836.1, 483 aa)
- Gad, Gluconate dehydratase (COG4948; EC 4.2.1.39): TC41_RS02485 (WP_041694930.1, 377 aa)
- GarK, Glycerate 2-kinase (COG1929; EC 2.7.1.165): TC41_RS11845 (WP_041695415.1, 392 aa)
Not found in this genome: Gld (COG2303), Gnl (COG3386), GntK (COG3265), CutA (COG1529), CutB (COG1319), CutC (COG2080), GckA (COG2379)
